IMP biosynthesis via salvage pathway in Nakamurella alba

Class: Purine metabolism. Proteins placed by automatic annotation (unreviewed entries).

Sub-pathway: IMP from hypoxanthine
Step 1 of 1: hypoxanthine phosphoribosyltransferase (EC 2.4.2.8). Genes: hpt (GIS00_11340, A0A7K1FMJ0)
  GMP + diphosphate = guanine + 5-phospho-alpha-D-ribose 1-diphosphate [RHEA:25424]
  IMP + diphosphate = hypoxanthine + 5-phospho-alpha-D-ribose 1-diphosphate [RHEA:17973]
